Path2Models BMID000000141435: N-Glycan biosynthesis
Organism: Leishmania infantum JPCM5
16 reactions and 16 genes.
The model assigns no subsystems; reactions are grouped by the KEGG pathway of their KEGG reaction, so a group may be only a fragment of its pathway. Arrows are two-way because the pipeline did not curate directions.

- H2O + Dolichyl diphosphate <=> 2 H(+) + Dolichyl phosphate + phosphate in the intracellular. Dolichyl-diphosphate phosphohydrolase (EC 3.6.1.43), encoded by LINJ_30_0410.
- H(+) + GDP-alpha-D-mannose + Dolichyl phosphate <=> Dolichyl phosphate D-mannose + GDP(2-) in the intracellular. GDPmannose:dolichyl-phosphate O-beta-D-mannosyltransferase (EC 2.4.1.83), encoded by LINJ_15_0860 or DPMS [LINJ_36_0240].
- Dolichyl phosphate + MNXM9265 <=> Dolichyl phosphate D-mannose + MNXM9262 in the intracellular. R06259_c (EC 2.4.1.259), encoded by ALG9 [LINJ_12_0140].
- Dolichyl phosphate + MNXM9262 <=> Dolichyl phosphate D-mannose + (alpha-D-Mannosyl)4-beta-D-mannosyl-diacetylchitobiosyldiphosphodolichol in the intracellular. R06258_c (EC 2.4.1.258), encoded by ALG3 [LINJ_36_2160].
- Dolichyl phosphate D-mannose + MNXM9273 <=> (alpha-D-Mannosyl)8-beta-D-mannosyl-diacetylchitobiosyldiphosphodolichol + Dolichyl phosphate in the intracellular. R06261_c (EC 2.4.1.261), encoded by ALG9 [LINJ_12_0140].
- UDP-N-acetyl-alpha-D-glucosamine(2-) + Dolichyl phosphate <=> UMP(2-) + N-Acetyl-D-glucosaminyldiphosphodolichol in the intracellular. UDP-N-acetyl-D-glucosamine:dolichyl-phosphate N-acetyl-D-glucosamine phosphotransferase (EC 2.7.8.15), encoded by LINJ_36_4390.
- H(+) + UDP + N,N'-Diacetylchitobiosyldiphosphodolichol <=> UDP-N-acetyl-alpha-D-glucosamine(2-) + N-Acetyl-D-glucosaminyldiphosphodolichol in the intracellular. UDP-N-acetyl-D-glucosamine:N-acetyl-D-glucosaminyl diphosphodolichol N-acetyl-D-glucosaminyltransferase (EC 2.4.1.141), encoded by LINJ_30_0550.
- GDP-alpha-D-mannose + MNXM9326 <=> GDP(2-) + (alpha-D-Mannosyl)4-beta-D-mannosyl-diacetylchitobiosyldiphosphodolichol in the intracellular. glycosyl transferase family 1 protein (EC 2.4.1.131), encoded by LINJ_35_5220.
- GDP(2-) + alpha-D-Mannosyl-beta-D-mannosyl-diacetylchitobiosyldiphosphodolichol <=> beta-D-Mannosyldiacetylchitobiosyldiphosphodolichol + GDP-alpha-D-mannose in the intracellular. GDPmannose:glycolipid 1,3-alpha-D-mannosyltransferase (EC 2.4.1.132), encoded by LINJ_34_2190.
- GDP(2-) + beta-D-Mannosyldiacetylchitobiosyldiphosphodolichol <=> N,N'-Diacetylchitobiosyldiphosphodolichol + GDP-alpha-D-mannose in the intracellular. GDPmannose:chitobiosyldiphosphodolichol beta-D-mannosyltransferase (EC 2.4.1.142), encoded by LINJ_18_0900.
- GDP-alpha-D-mannose + MNXM9296 <=> GDP(2-) + MNXM9326 in the intracellular. GDP-mannose:glycolipid 1,2-alpha-D-mannosyltransferase (EC 2.4.1.131), encoded by LINJ_35_5220.
- GDP(2-) + MNXM9296 <=> alpha-D-Mannosyl-beta-D-mannosyl-diacetylchitobiosyldiphosphodolichol + GDP-alpha-D-mannose in the intracellular. GDP-D-mannose:D-Man-alpha-(1->3)-D-Man-beta-(1->4)-D-GlcNAc-beta-(1->4)-D-GlcNAc-diphosphodolichol alpha-6-mannosyltransferase (EC 2.4.1.257), encoded by LINJ_34_2190.
- H2O + MNXM9288 <=> D-glucopyranose + MNXM9298 in the intracellular. MNXR16403_i (EC 3.2.1.106), encoded by LINJ_28_2350.
- H2O + MNXM9298 <=> D-glucopyranose + MNXM9295 in the intracellular. MNXR16404_i (EC 3.2.1.84), encoded by LINJ_18_0090.
- H2O + MNXM9295 <=> D-glucopyranose + MNXM6479 in the intracellular. MNXR16405_i (EC 3.2.1.84), encoded by LINJ_18_0090.
- Dolichyl diphosphate + MNXM9288 <=> Protein asparagine + MNXM9308 in the intracellular. R05976_c (EC 2.4.99.18), encoded by LINJ_35_1140 or LINJ_35_1150 or LINJ_35_1160 or LINJ_35_1170.